Organism: Dielma fastidiosa. Proteins placed by automatic annotation (unreviewed entries).

Sub-pathway: AMP from ADP
Step 1 of 1: adenylate kinase (EC 2.7.4.3). Genes: adk (DES51_10143, A0A2V2FHA3)
  AMP + ATP = 2 ADP [RHEA:12973]

Sub-pathway: AMP from adenine
Step 1 of 1: adenine phosphoribosyltransferase (EC 2.4.2.7). Genes: apt (DES51_12130, A0A318KHS7)
  AMP + diphosphate = 5-phospho-alpha-D-ribose 1-diphosphate + adenine [RHEA:16609]

Pathway: AMP biosynthesis via salvage pathway (purine metabolism) in Dielma fastidiosa.
